Pathway: Galactose metabolism - Niabella defluvii
KEGG pathway ndf00052
Organism: Niabella defluvii (Prokaryotes > Bacteria > Bacteroidota > Niabella)
The steps and any description are KEGG's general ones. This genome's genes are matched to them by orthology.
Only part of this genome's gene assignments is listed here.
Class: Metabolism > Carbohydrate metabolism

Reactions:
* D-Tagatose 6-phosphate <=> D-Tagatose 1,6-bisphosphate. D-Tagatose 6-phosphate + ATP <=> D-Tagatose 1,6-bisphosphate + ADP (R03236, EC 2.7.1.11). Catalysed by ATP-dependent phosphofructokinase / diphosphate-dependent phosphofructokinase: KRR40_01120.
